Organism: Sedimentitalea arenosa. Proteins placed by automatic annotation (unreviewed entries).

Sub-pathway: chorismate from D-erythrose 4-phosphate and phosphoenolpyruvate
Step 2 of 7: 3-dehydroquinate synthase (EC 4.2.3.4). Genes: aroB (JF290_02295, A0A8J7LR15)
  7-phospho-2-dehydro-3-deoxy-D-arabino-heptonate = 3-dehydroquinate + phosphate [RHEA:21968]
Step 3 of 7: 3-dehydroquinate dehydratase (EC 4.2.1.10). Genes: aroQ (JF290_09100, A0A8J7IUZ6)
  3-dehydroquinate = 3-dehydroshikimate + H2O [RHEA:21096]
Step 4 of 7: shikimate dehydrogenase (NADP(+)) (EC 1.1.1.25). Genes: aroE (JF290_10630, A0A8J7IVD1)
  shikimate + NADP(+) = 3-dehydroshikimate + NADPH + H(+) [RHEA:17737]
Step 5 of 7: shikimate kinase (EC 2.7.1.71). Genes: aroK (JF290_02290, A0A8J7J742)
  shikimate + ATP = 3-phosphoshikimate + ADP + H(+) [RHEA:13121]
Step 6 of 7: 3-phosphoshikimate 1-carboxyvinyltransferase (EC 2.5.1.19). Genes: aroA (JF290_13930, A0A8J7LWV1)
  3-phosphoshikimate + phosphoenolpyruvate = 5-O-(1-carboxyvinyl)-3-phosphoshikimate + phosphate [RHEA:21256]
Step 7 of 7: chorismate synthase (EC 4.2.3.5). Genes: aroC (JF290_10825, A0A8J7J5Q9)
  5-O-(1-carboxyvinyl)-3-phosphoshikimate = chorismate + phosphate [RHEA:21020]

Pathway: chorismate biosynthesis (metabolic intermediate biosynthesis) in Sedimentitalea arenosa.
